L-phenylalanine biosynthesis in Rhodococcus erythropolis PR4

Class: Amino-acid biosynthesis. Proteins placed by automatic annotation (unreviewed entries).

Sub-pathway: phenylpyruvate from prephenate
Step 1 of 1: prephenate dehydratase (EC 4.2.1.51). Genes: pheA (RER_01870, C0ZLR8)
  prephenate + H(+) = 3-phenylpyruvate + CO2 + H2O [RHEA:21648]
